Regulon: Bostr.7903s0021 targets (part 1 of 4)
Species: Boechera stricta
Database: PlantRegMap
Method: promoter scan with the factor's binding motif, no further support

Genes with the motif in their promoter (5834):
Bostr.0124s0002, Bostr.0124s0004, Bostr.0124s0008, Bostr.0124s0011, Bostr.0124s0018, Bostr.0124s0025, Bostr.0124s0027, Bostr.0124s0038, Bostr.0124s0052, Bostr.0124s0055, Bostr.0124s0056, Bostr.0124s0064, Bostr.0124s0073, Bostr.0124s0082, Bostr.0124s0084, Bostr.0124s0087, Bostr.0124s0092, Bostr.0124s0093, Bostr.0124s0097, Bostr.0124s0104, Bostr.0124s0105, Bostr.0124s0113, Bostr.0124s0115, Bostr.0124s0121, Bostr.0124s0129,
Bostr.0124s0130, Bostr.0124s0133, Bostr.0124s0134, Bostr.0124s0139, Bostr.0124s0144, Bostr.0124s0173, Bostr.0124s0174, Bostr.0124s0180, Bostr.0124s0186, Bostr.0124s0191, Bostr.0556s0002, Bostr.0556s0003, Bostr.0556s0004, Bostr.0556s0015, Bostr.0556s0016, Bostr.0556s0018, Bostr.0556s0021, Bostr.0556s0024, Bostr.0556s0029, Bostr.0556s0030, Bostr.0556s0038, Bostr.0556s0045, Bostr.0556s0058, Bostr.0556s0071, Bostr.0556s0085,
Bostr.0556s0088, Bostr.0556s0096, Bostr.0556s0100, Bostr.0556s0104, Bostr.0556s0112, Bostr.0556s0118, Bostr.0556s0120, Bostr.0556s0124, Bostr.0556s0128, Bostr.0556s0136, Bostr.0556s0140, Bostr.0556s0144, Bostr.0556s0145, Bostr.0556s0146, Bostr.0556s0152, Bostr.0556s0159, Bostr.0556s0160, Bostr.0556s0164, Bostr.0556s0165, Bostr.0556s0167, Bostr.0556s0168, Bostr.0556s0171, Bostr.0556s0173, Bostr.0556s0205, Bostr.0556s0208,
Bostr.0556s0221, Bostr.0556s0223, Bostr.0556s0226, Bostr.0556s0230, Bostr.0556s0232, Bostr.0556s0235, Bostr.0556s0236, Bostr.0556s0251, Bostr.0556s0262, Bostr.0556s0264, Bostr.0556s0268, Bostr.0556s0276, Bostr.0556s0277, Bostr.0556s0283, Bostr.0556s0284, Bostr.0556s0294, Bostr.0556s0297, Bostr.0556s0303, Bostr.0556s0321, Bostr.0556s0336, Bostr.0556s0339, Bostr.0556s0344, Bostr.0556s0347, Bostr.0556s0349, Bostr.0556s0352,
Bostr.0556s0353, Bostr.0556s0374, Bostr.0556s0383, Bostr.0556s0384, Bostr.0556s0387, Bostr.0556s0391, Bostr.0556s0393, Bostr.0556s0397, Bostr.0556s0402, Bostr.0556s0411, Bostr.0556s0422, Bostr.0556s0423, Bostr.0556s0427, Bostr.0556s0433, Bostr.0556s0442, Bostr.0556s0446, Bostr.0556s0464, Bostr.0556s0465, Bostr.0556s0467, Bostr.0556s0472, Bostr.0556s0474, Bostr.0556s0477, Bostr.0556s0478, Bostr.0556s0488, Bostr.0556s0493,
Bostr.0556s0505, Bostr.0556s0512, Bostr.0556s0522, Bostr.0556s0523, Bostr.0556s0524, Bostr.0556s0526, Bostr.0556s0529, Bostr.0556s0533, Bostr.0556s0534, Bostr.0556s0537, Bostr.0556s0549, Bostr.0556s0550, Bostr.0556s0568, Bostr.0556s0573, Bostr.0556s0574, Bostr.0556s0576, Bostr.0556s0577, Bostr.0556s0593, Bostr.0556s0595, Bostr.0556s0597, Bostr.0556s0599, Bostr.0556s0615, Bostr.0556s0620, Bostr.0556s0623, Bostr.0556s0630,
Bostr.0556s0632, Bostr.0556s0633, Bostr.0556s0643, Bostr.0556s0646, Bostr.0556s0659, Bostr.0556s0672, Bostr.0556s0674, Bostr.0556s0678, Bostr.0556s0680, Bostr.0556s0683, Bostr.0556s0694, Bostr.0556s0699, Bostr.0556s0700, Bostr.0556s0710, Bostr.0556s0712, Bostr.0556s0714, Bostr.0556s0716, Bostr.0556s0735, Bostr.0556s0744, Bostr.0556s0745, Bostr.0556s0749, Bostr.0556s0753, Bostr.0556s0759, Bostr.0556s0761, Bostr.0556s0762,
Bostr.0556s0764, Bostr.0556s0769, Bostr.0556s0779, Bostr.0556s0790, Bostr.0556s0796, Bostr.0556s0798, Bostr.0568s0001, Bostr.0568s0007, Bostr.0568s0008, Bostr.0568s0009, Bostr.0568s0014, Bostr.0568s0015, Bostr.0568s0018, Bostr.0568s0019, Bostr.0568s0020, Bostr.0568s0022, Bostr.0568s0025, Bostr.0568s0027, Bostr.0568s0028, Bostr.0568s0031, Bostr.0568s0032, Bostr.0568s0038, Bostr.0568s0044, Bostr.0568s0050, Bostr.0568s0051,
Bostr.0568s0054, Bostr.0568s0060, Bostr.0568s0061, Bostr.0568s0072, Bostr.0568s0074, Bostr.0568s0075, Bostr.0568s0077, Bostr.0568s0084, Bostr.0568s0085, Bostr.0568s0087, Bostr.0568s0090, Bostr.0568s0091, Bostr.0568s0096, Bostr.0568s0101, Bostr.0568s0105, Bostr.0568s0109, Bostr.0568s0112, Bostr.0568s0113, Bostr.0568s0118, Bostr.0568s0120, Bostr.0568s0121, Bostr.0568s0125, Bostr.0568s0126, Bostr.0568s0133, Bostr.0568s0141,
Bostr.0568s0142, Bostr.0568s0145, Bostr.0568s0151, Bostr.0568s0158, Bostr.0568s0160, Bostr.0568s0162, Bostr.0568s0167, Bostr.0568s0169, Bostr.0568s0170, Bostr.0568s0173, Bostr.0568s0181, Bostr.0568s0183, Bostr.0568s0186, Bostr.0568s0188, Bostr.0568s0192, Bostr.0568s0196, Bostr.0568s0198, Bostr.0568s0205, Bostr.0568s0208, Bostr.0568s0214, Bostr.0568s0222, Bostr.0568s0223, Bostr.0568s0227, Bostr.0568s0228, Bostr.0568s0230,
Bostr.0568s0231, Bostr.0568s0238, Bostr.0568s0243, Bostr.0568s0244, Bostr.0568s0249, Bostr.0568s0251, Bostr.0568s0255, Bostr.0568s0261, Bostr.0568s0274, Bostr.0568s0276, Bostr.0568s0278, Bostr.0568s0285, Bostr.0568s0287, Bostr.0568s0294, Bostr.0568s0302, Bostr.0568s0309, Bostr.0568s0314, Bostr.0568s0315, Bostr.0568s0317, Bostr.0568s0320, Bostr.0568s0325, Bostr.0568s0326, Bostr.0568s0328, Bostr.0568s0331, Bostr.0568s0334,
Bostr.0568s0343, Bostr.0568s0344, Bostr.0568s0346, Bostr.0568s0351, Bostr.0568s0352, Bostr.0568s0357, Bostr.0568s0362, Bostr.0568s0364, Bostr.0568s0366, Bostr.0568s0374, Bostr.0568s0383, Bostr.0568s0384, Bostr.0568s0402, Bostr.0568s0408, Bostr.0568s0409, Bostr.0568s0412, Bostr.0568s0416, Bostr.0568s0417, Bostr.0568s0427, Bostr.0568s0433, Bostr.0568s0440, Bostr.0568s0442, Bostr.0568s0444, Bostr.0568s0449, Bostr.0568s0452,
Bostr.0568s0457, Bostr.0568s0465, Bostr.0568s0469, Bostr.0568s0476, Bostr.0568s0477, Bostr.0568s0478, Bostr.0568s0486, Bostr.0568s0487, Bostr.0568s0492, Bostr.0568s0496, Bostr.0568s0498, Bostr.0568s0504, Bostr.0568s0507, Bostr.0568s0508, Bostr.0568s0509, Bostr.0568s0517, Bostr.0568s0520, Bostr.0568s0525, Bostr.0568s0528, Bostr.0568s0534, Bostr.0568s0538, Bostr.0568s0542, Bostr.0568s0553, Bostr.0568s0559, Bostr.0568s0561,
Bostr.0568s0563, Bostr.0568s0564, Bostr.0597s0006, Bostr.0597s0026, Bostr.0597s0029, Bostr.0597s0037, Bostr.0597s0038, Bostr.0597s0041, Bostr.0597s0043, Bostr.0597s0044, Bostr.0597s0045, Bostr.0597s0048, Bostr.0597s0058, Bostr.0597s0061, Bostr.0597s0062, Bostr.0597s0067, Bostr.0597s0070, Bostr.0597s0077, Bostr.0597s0078, Bostr.0597s0079, Bostr.0597s0088, Bostr.0597s0093, Bostr.0597s0095, Bostr.0597s0096, Bostr.0597s0099,
Bostr.0597s0101, Bostr.0597s0115, Bostr.0597s0116, Bostr.0597s0120, Bostr.0597s0131, Bostr.0597s0138, Bostr.0597s0151, Bostr.0597s0155, Bostr.0597s0161, Bostr.0597s0164, Bostr.0597s0168, Bostr.0597s0175, Bostr.0597s0176, Bostr.0597s0178, Bostr.0597s0194, Bostr.0597s0199, Bostr.0597s0201, Bostr.0597s0207, Bostr.0597s0209, Bostr.0597s0210, Bostr.0697s0002, Bostr.0697s0004, Bostr.0697s0006, Bostr.0697s0009, Bostr.0697s0012,
Bostr.0697s0015, Bostr.0697s0017, Bostr.0697s0022, Bostr.0697s0023, Bostr.0697s0026, Bostr.0697s0030, Bostr.0697s0032, Bostr.0697s0033, Bostr.0697s0040, Bostr.0697s0045, Bostr.0697s0060, Bostr.0697s0065, Bostr.0697s0068, Bostr.0697s0079, Bostr.0697s0082, Bostr.0697s0084, Bostr.0697s0085, Bostr.0697s0094, Bostr.0697s0096, Bostr.0697s0098, Bostr.0697s0101, Bostr.0697s0102, Bostr.0697s0103, Bostr.0697s0105, Bostr.0697s0108,
Bostr.0697s0129, Bostr.0697s0144, Bostr.0697s0150, Bostr.0697s0152, Bostr.0697s0153, Bostr.0697s0154, Bostr.0697s0155, Bostr.0899s0004, Bostr.0941s0001, Bostr.10040s0006, Bostr.10040s0007, Bostr.10040s0012, Bostr.10040s0023, Bostr.10040s0032, Bostr.10040s0043, Bostr.10040s0045, Bostr.10040s0047, Bostr.10040s0048, Bostr.10040s0056, Bostr.10040s0059, Bostr.10040s0063, Bostr.10040s0064, Bostr.10040s0067, Bostr.10040s0080, Bostr.10040s0100,
Bostr.10040s0104, Bostr.10040s0106, Bostr.10040s0111, Bostr.10040s0113, Bostr.10040s0115, Bostr.10040s0120, Bostr.10040s0122, Bostr.10040s0123, Bostr.10040s0130, Bostr.10040s0145, Bostr.10040s0161, Bostr.10040s0162, Bostr.10040s0167, Bostr.10040s0177, Bostr.10040s0183, Bostr.10040s0185, Bostr.10040s0187, Bostr.10040s0194, Bostr.10040s0195, Bostr.10040s0214, Bostr.10040s0216, Bostr.10040s0218, Bostr.10040s0233, Bostr.10040s0236, Bostr.10040s0237,
Bostr.10040s0244, Bostr.10040s0245, Bostr.10040s0253, Bostr.10040s0280, Bostr.10040s0281, Bostr.10040s0294, Bostr.10040s0295, Bostr.10040s0296, Bostr.10040s0297, Bostr.10040s0302, Bostr.10040s0308, Bostr.10040s0313, Bostr.10040s0314, Bostr.10040s0321, Bostr.10040s0329, Bostr.10040s0331, Bostr.10040s0343, Bostr.10040s0344, Bostr.10040s0345, Bostr.10040s0346, Bostr.10040s0348, Bostr.10058s0006, Bostr.10058s0009, Bostr.10058s0016, Bostr.10058s0020,
Bostr.10058s0029, Bostr.10058s0035, Bostr.10058s0036, Bostr.10058s0044, Bostr.10058s0045, Bostr.10058s0049, Bostr.10058s0050, Bostr.10058s0051, Bostr.10058s0053, Bostr.10064s0001, Bostr.10064s0002, Bostr.10064s0004, Bostr.10064s0005, Bostr.10064s0011, Bostr.10064s0012, Bostr.10064s0014, Bostr.10064s0036, Bostr.10064s0066, Bostr.10064s0072, Bostr.10064s0073, Bostr.10064s0077, Bostr.10089s0001, Bostr.10089s0002, Bostr.10089s0007, Bostr.10089s0017,
Bostr.10089s0020, Bostr.10089s0028, Bostr.10089s0035, Bostr.10089s0036, Bostr.10180s0001, Bostr.10180s0002, Bostr.10180s0003, Bostr.10180s0004, Bostr.10199s0004, Bostr.10199s0005, Bostr.10199s0008, Bostr.10199s0013, Bostr.10199s0027, Bostr.10199s0033, Bostr.10199s0051, Bostr.10199s0057, Bostr.10199s0061, Bostr.10199s0065, Bostr.10199s0074, Bostr.10199s0079, Bostr.10199s0080, Bostr.10199s0089, Bostr.10199s0097, Bostr.10199s0098, Bostr.10199s0102,
Bostr.10199s0104, Bostr.10199s0110, Bostr.10199s0120, Bostr.10199s0124, Bostr.10199s0126, Bostr.10199s0128, Bostr.10199s0145, Bostr.10199s0154, Bostr.1025s0002, Bostr.10273s0003, Bostr.10273s0007, Bostr.10273s0010, Bostr.10273s0011, Bostr.10273s0028, Bostr.10273s0029, Bostr.10273s0031, Bostr.10273s0032, Bostr.10273s0034, Bostr.10273s0048, Bostr.10273s0061, Bostr.10273s0062, Bostr.10273s0063, Bostr.10273s0069, Bostr.10273s0070, Bostr.10273s0071,
Bostr.10273s0073, Bostr.10273s0075, Bostr.10273s0090, Bostr.10273s0095, Bostr.10273s0100, Bostr.10273s0117, Bostr.10273s0122, Bostr.10273s0125, Bostr.10273s0128, Bostr.10273s0131, Bostr.10273s0134, Bostr.10273s0138, Bostr.10273s0153, Bostr.10273s0156, Bostr.10273s0157, Bostr.10273s0166, Bostr.10273s0171, Bostr.10273s0175, Bostr.10273s0180, Bostr.10273s0181, Bostr.10273s0182, Bostr.10273s0183, Bostr.10273s0188, Bostr.10273s0197, Bostr.10273s0205,
Bostr.10273s0206, Bostr.10273s0207, Bostr.10273s0228, Bostr.10273s0229, Bostr.10273s0241, Bostr.10273s0244, Bostr.10273s0247, Bostr.10273s0255, Bostr.10273s0256, Bostr.10273s0258, Bostr.10273s0260, Bostr.10273s0273, Bostr.10273s0274, Bostr.10273s0279, Bostr.10273s0281, Bostr.10273s0284, Bostr.10273s0288, Bostr.10273s0289, Bostr.10273s0296, Bostr.10273s0300, Bostr.10273s0301, Bostr.10273s0303, Bostr.10273s0308, Bostr.10273s0312, Bostr.10273s0314,
Bostr.10273s0315, Bostr.10273s0318, Bostr.10273s0323, Bostr.10273s0326, Bostr.10273s0327, Bostr.10273s0330, Bostr.10273s0335, Bostr.10273s0337, Bostr.10273s0347, Bostr.10273s0349, Bostr.10273s0352, Bostr.10273s0353, Bostr.10273s0354, Bostr.10273s0355, Bostr.10273s0358, Bostr.10273s0359, Bostr.10273s0360, Bostr.10273s0362, Bostr.10273s0363, Bostr.10273s0365, Bostr.10273s0367, Bostr.10273s0371, Bostr.10273s0374, Bostr.10273s0382, Bostr.10273s0392,
Bostr.10273s0395, Bostr.10273s0399, Bostr.10273s0408, Bostr.10273s0410, Bostr.10273s0411, Bostr.10273s0421, Bostr.10273s0422, Bostr.10273s0433, Bostr.10273s0434, Bostr.10273s0435, Bostr.10273s0436, Bostr.10273s0438, Bostr.10273s0439, Bostr.10273s0442, Bostr.10273s0445, Bostr.10273s0448, Bostr.10273s0454, Bostr.10273s0458, Bostr.10273s0459, Bostr.10273s0460, Bostr.10273s0463, Bostr.10273s0464, Bostr.10273s0469, Bostr.10273s0473, Bostr.10323s0001,
Bostr.10371s0003, Bostr.1040s0003, Bostr.1040s0004, Bostr.1040s0022, Bostr.1040s0026, Bostr.1040s0028, Bostr.1040s0040, Bostr.1040s0042, Bostr.1040s0050, Bostr.1040s0069, Bostr.1040s0077, Bostr.1040s0082, Bostr.1040s0084, Bostr.10689s0005, Bostr.10689s0008, Bostr.10689s0029, Bostr.10689s0040, Bostr.10689s0042, Bostr.10689s0043, Bostr.10689s0045, Bostr.10689s0069, Bostr.10689s0074, Bostr.10689s0075, Bostr.10689s0080, Bostr.10689s0081,
Bostr.10689s0082, Bostr.10689s0084, Bostr.10689s0089, Bostr.10689s0093, Bostr.10689s0095, Bostr.10689s0096, Bostr.10689s0097, Bostr.10689s0100, Bostr.10689s0107, Bostr.10689s0108, Bostr.10689s0111, Bostr.10689s0113, Bostr.10689s0116, Bostr.10689s0120, Bostr.10689s0121, Bostr.10689s0126, Bostr.10689s0127, Bostr.10689s0129, Bostr.10689s0130, Bostr.10689s0131, Bostr.10689s0142, Bostr.11214s0001, Bostr.11352s0001, Bostr.11568s0001, Bostr.11568s0004,
Bostr.11568s0009, Bostr.11568s0011, Bostr.11568s0017, Bostr.11568s0033, Bostr.11568s0043, Bostr.11568s0046, Bostr.11568s0047, Bostr.11568s0052, Bostr.11568s0054, Bostr.1166s0001, Bostr.11774s0002, Bostr.11774s0005, Bostr.11781s0001, Bostr.11793s0015, Bostr.11793s0017, Bostr.11793s0021, Bostr.11793s0038, Bostr.11793s0039, Bostr.11793s0041, Bostr.11793s0048, Bostr.11793s0049, Bostr.11793s0054, Bostr.11793s0055, Bostr.11793s0056, Bostr.11793s0058,
Bostr.11793s0060, Bostr.11793s0064, Bostr.11793s0065, Bostr.11793s0067, Bostr.11793s0076, Bostr.11793s0083, Bostr.11793s0087, Bostr.11793s0092, Bostr.11793s0097, Bostr.11793s0111, Bostr.11793s0112, Bostr.11793s0128, Bostr.11793s0131, Bostr.11903s0007, Bostr.12302s0002, Bostr.12302s0004, Bostr.12302s0015, Bostr.12302s0025, Bostr.12302s0027, Bostr.12302s0031, Bostr.12302s0035, Bostr.12302s0039, Bostr.12302s0048, Bostr.12302s0053, Bostr.12302s0054,
Bostr.12302s0059, Bostr.12302s0067, Bostr.12302s0081, Bostr.12302s0084, Bostr.12302s0091, Bostr.12302s0104, Bostr.12302s0136, Bostr.12302s0142, Bostr.12302s0145, Bostr.12302s0148, Bostr.12302s0152, Bostr.12302s0156, Bostr.12302s0159, Bostr.12302s0163, Bostr.12468s0001, Bostr.12550s0002, Bostr.12587s0003, Bostr.12587s0004, Bostr.12645s0005, Bostr.12645s0010, Bostr.12645s0011, Bostr.12645s0027, Bostr.12645s0030, Bostr.12645s0039, Bostr.12645s0042,
Bostr.12659s0004, Bostr.12659s0005, Bostr.12659s0011, Bostr.12659s0022, Bostr.12659s0027, Bostr.12659s0032, Bostr.12659s0038, Bostr.12659s0039, Bostr.12659s0041, Bostr.12659s0042, Bostr.12659s0045, Bostr.12659s0059, Bostr.12659s0067, Bostr.12659s0073, Bostr.12659s0074, Bostr.12659s0075, Bostr.12659s0076, Bostr.12659s0081, Bostr.12659s0082, Bostr.12659s0093, Bostr.12659s0095, Bostr.12659s0104, Bostr.12659s0108, Bostr.12659s0113, Bostr.12659s0116,
Bostr.12659s0117, Bostr.12659s0119, Bostr.12659s0123, Bostr.12659s0128, Bostr.12659s0140, Bostr.12659s0145, Bostr.12659s0146, Bostr.12659s0150, Bostr.12659s0156, Bostr.12659s0167, Bostr.12659s0170, Bostr.12659s0172, Bostr.12659s0174, Bostr.12659s0211, Bostr.12659s0212, Bostr.12659s0215, Bostr.12659s0221, Bostr.12659s0226, Bostr.12659s0230, Bostr.12659s0232, Bostr.12659s0249, Bostr.12659s0257, Bostr.12659s0263, Bostr.12659s0268, Bostr.12659s0276,
Bostr.12659s0283, Bostr.12659s0285, Bostr.12659s0291, Bostr.12659s0298, Bostr.12659s0300, Bostr.12659s0303, Bostr.12659s0304, Bostr.12659s0310, Bostr.12659s0311, Bostr.12659s0313, Bostr.12659s0315, Bostr.12659s0327, Bostr.12659s0335, Bostr.12659s0343, Bostr.12659s0344, Bostr.12659s0345, Bostr.12659s0346, Bostr.12659s0347, Bostr.12659s0353, Bostr.12659s0359, Bostr.12659s0360, Bostr.12659s0361, Bostr.12659s0375, Bostr.12659s0376, Bostr.12659s0388,
Bostr.12659s0389, Bostr.12659s0396, Bostr.12659s0398, Bostr.12659s0399, Bostr.12659s0402, Bostr.12659s0404, Bostr.12659s0409, Bostr.12659s0412, Bostr.12659s0420, Bostr.12659s0421, Bostr.12659s0425, Bostr.12722s0001, Bostr.12722s0002, Bostr.12722s0018, Bostr.12722s0020, Bostr.12722s0021, Bostr.12722s0035, Bostr.12837s0002, Bostr.12845s0001, Bostr.12911s0003, Bostr.12911s0005, Bostr.12938s0001, Bostr.12938s0006, Bostr.13083s0003, Bostr.13083s0015,
Bostr.13083s0028, Bostr.13083s0030, Bostr.13083s0036, Bostr.13083s0037, Bostr.13083s0062, Bostr.13083s0064, Bostr.13083s0065, Bostr.13129s0004, Bostr.13129s0013, Bostr.13129s0015, Bostr.13129s0024, Bostr.13129s0028, Bostr.13129s0036, Bostr.13129s0038, Bostr.13129s0049, Bostr.13129s0053, Bostr.13129s0059, Bostr.13129s0062, Bostr.13129s0066, Bostr.13129s0081, Bostr.13129s0098, Bostr.13129s0119, Bostr.13129s0120, Bostr.13129s0123, Bostr.13129s0131,
Bostr.13129s0137, Bostr.13129s0140, Bostr.13129s0141, Bostr.13129s0142, Bostr.13129s0145, Bostr.13129s0159, Bostr.13129s0162, Bostr.13129s0163, Bostr.13129s0165, Bostr.13129s0168, Bostr.13129s0185, Bostr.13129s0194, Bostr.13129s0200, Bostr.13129s0206, Bostr.13129s0209, Bostr.13129s0215, Bostr.13129s0224, Bostr.13129s0225, Bostr.13129s0227, Bostr.13129s0234, Bostr.13129s0235, Bostr.13129s0236, Bostr.13129s0238, Bostr.13129s0252, Bostr.13129s0254,
Bostr.13129s0265, Bostr.13129s0266, Bostr.13129s0281, Bostr.13129s0288, Bostr.13129s0293, Bostr.13129s0297, Bostr.13129s0302, Bostr.13129s0306, Bostr.13129s0320, Bostr.13129s0326, Bostr.13129s0333, Bostr.13129s0336, Bostr.13129s0339, Bostr.13129s0341, Bostr.13129s0342, Bostr.13129s0343, Bostr.13129s0346, Bostr.13129s0347, Bostr.13129s0349, Bostr.13129s0354, Bostr.13129s0362, Bostr.13129s0363, Bostr.13129s0377, Bostr.13129s0388, Bostr.13129s0391,
Bostr.13129s0402, Bostr.13129s0403, Bostr.13129s0404, Bostr.13129s0408, Bostr.13129s0409, Bostr.13129s0417, Bostr.13129s0423, Bostr.13129s0425, Bostr.13129s0426, Bostr.13129s0427, Bostr.13129s0433, Bostr.13129s0444, Bostr.13129s0445, Bostr.13129s0447, Bostr.13129s0448, Bostr.13129s0450, Bostr.13129s0468, Bostr.13129s0482, Bostr.13129s0488, Bostr.13129s0491, Bostr.13129s0504, Bostr.13129s0508, Bostr.13129s0509, Bostr.13158s0002, Bostr.13158s0012,
Bostr.13158s0013, Bostr.13158s0018, Bostr.13158s0020, Bostr.13158s0027, Bostr.13158s0030, Bostr.13158s0041, Bostr.13158s0042, Bostr.13158s0046, Bostr.13158s0050, Bostr.13158s0055, Bostr.13158s0056, Bostr.13158s0069, Bostr.13158s0070, Bostr.13158s0072, Bostr.13158s0075, Bostr.13158s0078, Bostr.13158s0079, Bostr.13158s0083, Bostr.13158s0095, Bostr.13158s0096, Bostr.13158s0100, Bostr.13158s0105, Bostr.13158s0112, Bostr.13158s0113, Bostr.13158s0116,
Bostr.13158s0117, Bostr.13158s0118, Bostr.13158s0125, Bostr.13158s0135, Bostr.13158s0140, Bostr.13158s0146, Bostr.13158s0147, Bostr.13158s0154, Bostr.13158s0157, Bostr.13158s0158, Bostr.13158s0159, Bostr.13158s0160, Bostr.13158s0162, Bostr.13158s0164, Bostr.13158s0175, Bostr.13158s0176, Bostr.13158s0177, Bostr.13158s0183, Bostr.13158s0185, Bostr.13158s0191, Bostr.13158s0193, Bostr.13158s0202, Bostr.13158s0204, Bostr.13158s0210, Bostr.13158s0214,
Bostr.13158s0222, Bostr.13158s0227, Bostr.13158s0228, Bostr.13158s0233, Bostr.13158s0234, Bostr.13158s0237, Bostr.13158s0238, Bostr.13158s0239, Bostr.13158s0242, Bostr.13158s0244, Bostr.13158s0245, Bostr.13158s0247, Bostr.13158s0248, Bostr.13158s0257, Bostr.13158s0260, Bostr.13158s0265, Bostr.13158s0269, Bostr.13158s0278, Bostr.13158s0282, Bostr.13158s0284, Bostr.13158s0287, Bostr.13158s0299, Bostr.13158s0300, Bostr.13158s0308, Bostr.13158s0309,
Bostr.13158s0316, Bostr.13158s0317, Bostr.13158s0322, Bostr.13158s0323, Bostr.13158s0326, Bostr.13158s0328, Bostr.13158s0331, Bostr.13158s0334, Bostr.13158s0338, Bostr.13158s0339, Bostr.13158s0344, Bostr.13158s0347, Bostr.13158s0350, Bostr.13158s0352, Bostr.13158s0353, Bostr.13158s0354, Bostr.13158s0359, Bostr.13175s0002, Bostr.13175s0005, Bostr.13175s0012, Bostr.13175s0016, Bostr.13175s0022, Bostr.13175s0026, Bostr.13175s0038, Bostr.13175s0047,
Bostr.13175s0055, Bostr.13175s0056, Bostr.13175s0060, Bostr.13175s0063, Bostr.13175s0073, Bostr.13175s0075, Bostr.13175s0087, Bostr.13175s0091, Bostr.13175s0093, Bostr.13175s0094, Bostr.13175s0096, Bostr.13208s0006, Bostr.13208s0008, Bostr.13208s0009, Bostr.13208s0010, Bostr.13208s0011, Bostr.13208s0012, Bostr.13208s0017, Bostr.13208s0020, Bostr.13208s0021, Bostr.13208s0024, Bostr.13208s0025, Bostr.13208s0036, Bostr.13208s0037, Bostr.13208s0038,
Bostr.13208s0041, Bostr.13208s0045, Bostr.13208s0046, Bostr.13208s0048, Bostr.13208s0049, Bostr.13208s0050, Bostr.13208s0053, Bostr.13389s0001, Bostr.13404s0002, Bostr.13404s0004, Bostr.13404s0021, Bostr.13404s0022, Bostr.13404s0024, Bostr.13404s0042, Bostr.13404s0046, Bostr.13404s0049, Bostr.13404s0050, Bostr.13404s0064, Bostr.13404s0068, Bostr.13404s0074, Bostr.13404s0080, Bostr.13671s0007, Bostr.13671s0010, Bostr.13671s0015, Bostr.13671s0016,
Bostr.13671s0019, Bostr.13671s0020, Bostr.13671s0028, Bostr.13671s0032, Bostr.13671s0049, Bostr.13671s0050, Bostr.13671s0051, Bostr.13671s0053, Bostr.13671s0054, Bostr.13671s0055, Bostr.13671s0058, Bostr.13671s0059, Bostr.13671s0061, Bostr.13671s0064, Bostr.13671s0066, Bostr.13671s0074, Bostr.13671s0075, Bostr.13671s0076, Bostr.13671s0082, Bostr.13671s0088, Bostr.13671s0095, Bostr.13671s0096, Bostr.13671s0100, Bostr.13671s0110, Bostr.13671s0114,
Bostr.13671s0116, Bostr.13671s0118, Bostr.13671s0133, Bostr.13671s0134, Bostr.13671s0139, Bostr.13671s0140, Bostr.13671s0141, Bostr.13671s0143, Bostr.13671s0144, Bostr.13671s0147, Bostr.13671s0148, Bostr.13671s0149, Bostr.13671s0151, Bostr.13671s0155, Bostr.13671s0163, Bostr.13671s0164, Bostr.13671s0173, Bostr.13671s0175, Bostr.13671s0178, Bostr.13671s0182, Bostr.13671s0183, Bostr.13671s0190, Bostr.13671s0192, Bostr.13671s0202, Bostr.13671s0203,
Bostr.13671s0206, Bostr.13671s0211, Bostr.13671s0212, Bostr.13671s0213, Bostr.13671s0214, Bostr.13671s0215, Bostr.13671s0224, Bostr.13671s0226, Bostr.13671s0227, Bostr.13671s0228, Bostr.13671s0229, Bostr.13671s0235, Bostr.13671s0236, Bostr.13671s0239, Bostr.13671s0240, Bostr.13671s0247, Bostr.13671s0256, Bostr.13671s0257, Bostr.13671s0258, Bostr.13671s0260, Bostr.13671s0261, Bostr.13671s0281, Bostr.13671s0285, Bostr.13671s0298, Bostr.13671s0300,
Bostr.13671s0310, Bostr.13671s0313, Bostr.13671s0320, Bostr.13671s0321, Bostr.13671s0323, Bostr.13671s0328, Bostr.13671s0331, Bostr.13671s0336, Bostr.13671s0340, Bostr.13671s0355, Bostr.13671s0364, Bostr.13671s0367, Bostr.13671s0375, Bostr.13671s0378, Bostr.13671s0382, Bostr.13671s0386, Bostr.13671s0389, Bostr.13671s0393, Bostr.13671s0394, Bostr.13671s0397, Bostr.13671s0398, Bostr.13671s0405, Bostr.13671s0406, Bostr.13671s0411, Bostr.13671s0414,
Bostr.13671s0415, Bostr.13671s0422, Bostr.13671s0428, Bostr.13671s0433, Bostr.13671s0434, Bostr.13671s0443, Bostr.13671s0448, Bostr.13671s0449, Bostr.13671s0453, Bostr.13671s0455, Bostr.13671s0456, Bostr.13671s0465, Bostr.13671s0473, Bostr.13671s0476, Bostr.13671s0480, Bostr.13671s0487, Bostr.13671s0488, Bostr.13671s0490, Bostr.13877s0001, Bostr.13944s0001, Bostr.13944s0002, Bostr.14289s0001, Bostr.14319s0001, Bostr.14403s0001, Bostr.14419s0008,
Bostr.14419s0012, Bostr.14419s0015, Bostr.14419s0016, Bostr.14419s0026, Bostr.14419s0027, Bostr.14419s0028, Bostr.14419s0035, Bostr.14419s0042, Bostr.14419s0047, Bostr.14419s0049, Bostr.14419s0052, Bostr.14419s0054, Bostr.14419s0059, Bostr.14419s0061, Bostr.14419s0062, Bostr.14419s0064, Bostr.14419s0067, Bostr.14496s0001, Bostr.14547s0004, Bostr.14547s0007, Bostr.14547s0019, Bostr.14547s0020, Bostr.14547s0024, Bostr.14547s0025, Bostr.1456s0001,
Bostr.1460s0003, Bostr.1460s0007, Bostr.1460s0008, Bostr.1460s0009, Bostr.1460s0012, Bostr.1460s0016, Bostr.1460s0021, Bostr.1460s0029, Bostr.1460s0030, Bostr.1460s0032, Bostr.1460s0035, Bostr.1460s0037, Bostr.1460s0038, Bostr.1460s0039, Bostr.1460s0041, Bostr.1460s0050, Bostr.1460s0056, Bostr.1460s0063, Bostr.1460s0067, Bostr.1460s0071, Bostr.1460s0075, Bostr.1460s0077, Bostr.1460s0086, Bostr.1460s0089, Bostr.1460s0090,
Bostr.1460s0095, Bostr.1460s0096, Bostr.1460s0102, Bostr.1460s0109, Bostr.1460s0114, Bostr.1460s0117, Bostr.1460s0118, Bostr.1460s0119, Bostr.1460s0120, Bostr.1460s0121, Bostr.1460s0122, Bostr.1460s0123, Bostr.1460s0131, Bostr.1460s0135, Bostr.1460s0136, Bostr.1460s0138, Bostr.1460s0143, Bostr.1460s0144, Bostr.1460s0149, Bostr.1460s0150, Bostr.1460s0152, Bostr.1460s0160, Bostr.1460s0161, Bostr.1460s0168, Bostr.1460s0170,
Bostr.1460s0171, Bostr.1460s0177, Bostr.1460s0188, Bostr.1460s0189, Bostr.1460s0193, Bostr.1460s0200, Bostr.1460s0204, Bostr.1460s0208, Bostr.1460s0210, Bostr.1460s0216, Bostr.14881s0004, Bostr.14881s0011, Bostr.14881s0012, Bostr.15089s0002, Bostr.15374s0003, Bostr.15412s0001, Bostr.15654s0002, Bostr.15654s0006, Bostr.15654s0007, Bostr.15654s0008, Bostr.15654s0009, Bostr.15654s0012, Bostr.15654s0017, Bostr.15654s0018, Bostr.15654s0023,
Bostr.15654s0027, Bostr.15654s0032, Bostr.15654s0033, Bostr.15654s0041, Bostr.15654s0044, Bostr.15654s0053, Bostr.15654s0055, Bostr.15654s0062, Bostr.15654s0079, Bostr.15654s0082, Bostr.15654s0085, Bostr.15654s0087, Bostr.15697s0003, Bostr.15697s0004, Bostr.15697s0005, Bostr.15697s0010, Bostr.15697s0016, Bostr.15697s0018, Bostr.15697s0025, Bostr.15697s0026, Bostr.15697s0027, Bostr.15697s0028, Bostr.15697s0031, Bostr.15697s0033, Bostr.15697s0043,
Bostr.15697s0047, Bostr.15697s0048, Bostr.15697s0051, Bostr.15697s0054, Bostr.15697s0058, Bostr.15697s0061, Bostr.15697s0076, Bostr.15697s0077, Bostr.15697s0078, Bostr.15697s0082, Bostr.15697s0086, Bostr.15697s0094, Bostr.15697s0105, Bostr.15697s0119, Bostr.15697s0120, Bostr.15697s0122, Bostr.15697s0124, Bostr.15697s0133, Bostr.15697s0143, Bostr.15697s0150, Bostr.15697s0159, Bostr.15697s0163, Bostr.15697s0167, Bostr.15697s0178, Bostr.15697s0179,
Bostr.15697s0186, Bostr.15697s0187, Bostr.15697s0191, Bostr.15697s0193, Bostr.15697s0195, Bostr.15697s0196, Bostr.15697s0199, Bostr.15697s0218, Bostr.15697s0219, Bostr.15697s0220, Bostr.15697s0226, Bostr.15697s0233, Bostr.15697s0234, Bostr.15697s0235, Bostr.15697s0238, Bostr.15697s0255, Bostr.15697s0261, Bostr.15697s0272, Bostr.15697s0285, Bostr.15697s0289, Bostr.15697s0291, Bostr.15697s0295, Bostr.15697s0303, Bostr.15697s0312, Bostr.15697s0315,
Bostr.15697s0330, Bostr.15697s0331, Bostr.15697s0334, Bostr.15697s0337, Bostr.15697s0340, Bostr.15697s0344, Bostr.15697s0345, Bostr.15697s0346, Bostr.15697s0355, Bostr.15697s0359, Bostr.15697s0368, Bostr.15697s0369, Bostr.15697s0382, Bostr.15697s0385, Bostr.15697s0388, Bostr.15697s0389, Bostr.15697s0392, Bostr.15697s0394, Bostr.15697s0397, Bostr.15697s0398, Bostr.15697s0400, Bostr.15697s0401, Bostr.15697s0402, Bostr.15697s0403, Bostr.15697s0404,
Bostr.15697s0406, Bostr.15697s0407, Bostr.15697s0408, Bostr.15697s0409, Bostr.15697s0419, Bostr.15697s0420, Bostr.15697s0422, Bostr.15697s0426, Bostr.15697s0427, Bostr.15697s0436, Bostr.15697s0437, Bostr.15697s0438, Bostr.15697s0450, Bostr.15697s0451, Bostr.15697s0453, Bostr.15697s0465, Bostr.15774s0002, Bostr.15774s0018, Bostr.15774s0020, Bostr.15774s0023, Bostr.15774s0025, Bostr.15774s0029, Bostr.15774s0031, Bostr.15774s0032, Bostr.15774s0035
